Lipoprotein biosynthesis (diacylglyceryl transfer) in Lentilactobacillus curieae

Class: Protein modification. Proteins placed by automatic annotation (unreviewed entries).

Member: phosphatidylglycerol--prolipoprotein diacylglyceryl transferase (EC 2.5.1.145). Genes: lgt (PL11_007925, A0A1S6QJT5)
  L-cysteinyl-[prolipoprotein] + a 1,2-diacyl-sn-glycero-3-phospho-(1'-sn-glycerol) = an S-1,2-diacyl-sn-glyceryl-L-cysteinyl-[prolipoprotein] + sn-glycerol 1-phosphate + H(+) [RHEA:56712]
